Organism: Devosia elaeis. Proteins placed by automatic annotation (unreviewed entries).

Member: anhydro-N-acetylmuramic acid kinase (EC 2.7.1.170). Genes: anmK (A3840_00490, A0A178I5S3)
  1,6-anhydro-N-acetyl-beta-muramate + ATP + H2O = N-acetyl-D-muramate 6-phosphate + ADP + H(+) [RHEA:24952]
Member: N-acetylmuramic acid 6-phosphate etherase (EC 4.2.1.126). Genes: murQ (A3840_00450, A0A178I4R5)
  N-acetyl-D-muramate 6-phosphate + H2O = N-acetyl-D-glucosamine 6-phosphate + (R)-lactate [RHEA:26410]

Pathway: peptidoglycan recycling (cell wall biogenesis) in Devosia elaeis.
